Regulon: LOC103856918 targets
Species: Brassica rapa
Database: PlantRegMap

Genes with the motif in their promoter (1674):
LOC103858904, LOC103834034, LOC103839762, LOC103856923, LOC103836740, LOC103855649, LOC103835035, LOC103828830, LOC103859570, LOC103874331, LOC103865348, LOC103872470, LOC103848725, LOC103837395, LOC103838518, LOC103859542, LOC103846109, LOC103839154, LOC103842563, LOC103830032, LOC103845262, LOC103842237, LOC103847470, LOC103856922, LOC103859601,
LOC103869720, LOC103839921, LOC103840371, LOC103847793, LOC103842518, LOC103829050, LOC103871091, LOC103872601, LOC103865693, LOC103839575, LOC103853278, LOC103833886, LOC103853516, LOC103860491, LOC103840604, LOC103870358, LOC103832327, LOC103839543, LOC103866619, LOC103864267, LOC103840001, LOC103845955, LOC103863089, LOC103850994, LOC103844424,
LOC103857957, LOC103866432, LOC103845024, LOC103834002, LOC103835986, LOC103833940, LOC103873196, LOC103852585, LOC103865264, LOC103861839, LOC103867846, LOC103854515, LOC103840927, LOC103868806, LOC103849863, LOC103857017, LOC103833642, LOC103858681, LOC103835491, LOC103831277, LOC103830218, LOC103844953, LOC103854162, LOC103840275, LOC103838671,
LOC103840372, LOC103850671, LOC103847069, LOC103853794, LOC103850167, LOC103830769, LOC103855561, LOC103835531, LOC103859970, LOC103860782, LOC103853072, LOC103851681, LOC103838149, LOC103856733, LOC103835378, LOC103828923, LOC103839451, LOC103869709, LOC103848377, LOC103834868, LOC103844108, LOC103871339, LOC103859287, LOC103869896, LOC103835820,
LOC103844170, LOC103852866, LOC103837147, LOC103860516, LOC103841208, LOC103857742, LOC103864261, LOC103831354, LOC103841436, LOC103831794, LOC103841891, LOC103856442, LOC103846425, LOC103852734, LOC103868499, LOC103863586, LOC103847721, LOC103862019, LOC103839929, LOC103873599, LOC103829014, LOC103828812, LOC103858933, LOC103844529, LOC103838074,
LOC103859840, LOC103846649, LOC103866720, LOC103855123, LOC103864503, LOC103863982, LOC103833424, LOC103863722, LOC103832500, LOC103834307, LOC103848640, LOC103841127, LOC103855812, LOC103854391, LOC103833678, LOC103870466, LOC103862496, LOC103844467, LOC103858913, LOC103872324, LOC103853006, LOC103862942, LOC103858941, LOC103867571, LOC103846813,
LOC103870046, LOC103869948, LOC103856193, LOC103859095, TRNAS-AGA, LOC103859631, LOC103854551, LOC103845336, LOC103834555, LOC103844686, LOC103856795, LOC103832619, LOC103868809, LOC103847406, LOC103871063, LOC103858247, LOC103848830, LOC103857137, LOC103872511, LOC103849231, LOC103840546, LOC103872705, LOC103854206, LOC103845227, LOC103870534,
LOC103863183, LOC103858840, LOC103868691, LOC103858089, LOC103854944, LOC103873801, LOC103847940, LOC103859187, LOC103864480, LOC103840030, LOC103852398, LOC103831792, LOC103837274, LOC103865405, LOC103854445, LOC103865677, LOC103873177, LOC103873577, LOC103873318, LOC103859061, LOC103853031, LOC103869667, LOC103839227, LOC103840967, LOC103868948,
LOC103873955, LOC103837906, LOC103829564, LOC103839004, LOC103857844, LOC103844028, LOC103848054, LOC103873511, LOC103868194, LOC103872360, LOC103835901, LOC103839005, LOC103857802, LOC103866577, LOC103828615, LOC103846704, LOC103852043, LOC103846355, LOC103867684, LOC103847288, LOC103842079, LOC103845104, LOC103861663, LOC103838128, LOC103855785,
LOC103846403, LOC103842825, LOC103840181, LOC103855068, LOC103871767, LOC103836440, LOC103834561, LOC103829360, LOC103871775, LOC103872508, LOC103850427, LOC103843965, LOC103860854, LOC103838113, LOC103874116, LOC103833353, LOC103857135, LOC103859369, LOC103838254, LOC103844164, LOC103865723, LOC103828767, LOC103855755, LOC103855082, LOC103851325,
LOC103867285, LOC103840128, LOC103867377, LOC103841159, LOC103860013, LOC103874406, LOC103837570, LOC103827665, LOC103837659, LOC103846799, LOC103873943, LOC103853098, LOC103829768, LOC103870205, LOC103839788, LOC103838512, LOC103836429, LOC103858461, LOC103844721, LOC103848015, LOC103865722, LOC103857883, LOC103868841, LOC103856714, LOC103868387,
LOC103852546, LOC103859148, LOC103863349, LOC103870332, LOC103849083, LOC103830592, LOC103849455, LOC103832161, LOC103841406, LOC103853247, LOC103851060, LOC103865364, TRNAH-GUG, LOC103857886, LOC103870764, LOC103847511, LOC103869460, LOC103851078, LOC103828681, LOC103867946, LOC103851044, LOC103854187, LOC103866187, LOC103862983, LOC103842371,
LOC103845632, LOC103874973, LOC103846702, LOC103839020, LOC103862753, LOC103843045, LOC103829188, LOC103840647, LOC103861280, LOC103870908, LOC103856366, LOC103870198, LOC103875378, LOC103846832, LOC103873071, LOC103870298, LOC103845100, LOC103872077, LOC103849070, LOC103844327, LOC103833472, LOC103870012, LOC103828800, LOC103869824, LOC103847407,
LOC103840721, LOC103829409, LOC103847176, LOC103832167, LOC103839038, LOC103840797, LOC103834245, LOC103862396, LOC103865291, LOC103832095, LOC103867196, LOC103857466, LOC103862561, LOC103848219, LOC103864334, LOC103848448, LOC103838016, LOC103827860, LOC103860664, LOC103841413, LOC103873295, LOC103845813, LOC103873010, LOC103840520, LOC103835624,
LOC103828727, LOC103873805, LOC103869464, LOC103866931, LOC103872747, LOC103843604, LOC103865575, LOC103843493, LOC103859208, LOC103874511, LOC103873195, LOC103834022, LOC103873188, LOC103830604, LOC103837260, LOC103836888, LOC103867031, LOC103846586, LOC103865464, LOC103846176, LOC103844275, LOC103829144, LOC103848571, LOC103847432, LOC103838519,
LOC103842113, LOC103848063, LOC103867513, LOC103847405, LOC103832304, LOC103832197, LOC103832758, LOC103847723, LOC103846177, LOC103859664, LOC103837821, LOC103837231, LOC103867089, LOC103875248, LOC103841921, LOC103861287, LOC103872082, LOC103839909, LOC103866347, LOC103869777, LOC103851364, LOC103837838, LOC103859149, LOC103873048, LOC103827953,
LOC103847037, LOC103874907, LOC103834439, LOC103870722, LOC103852200, LOC103846614, LOC103833866, LOC103861545, LOC103867121, LOC103864960, LOC103828511, LOC103833641, LOC103829958, LOC103872080, LOC103838836, LOC103845976, LOC103841145, LOC103874351, LOC103830031, LOC103871371, LOC103843447, LOC103850565, LOC103867446, LOC103829308, LOC103860732,
LOC103848497, LOC103850583, LOC103867038, LOC103835669, LOC103874728, LOC103849251, LOC103847836, LOC103871136, LOC103829830, LOC103842339, LOC103872636, LOC103863732, LOC103859057, LOC103850993, LOC103837347, LOC103865199, LOC103837031, LOC103849483, LOC103839601, LOC103837320, LOC103842075, LOC103835392, LOC103845434, LOC103849516, LOC103831522,
LOC103839036, LOC103827842, LOC103859567, LOC103866259, LOC103839217, LOC103839890, LOC103841919, LOC103845214, LOC103841750, LOC103840570, LOC103861927, LOC103833348, LOC103867039, LOC103854553, LOC103866665, LOC103249159, LOC103863491, LOC103854349, LOC103859114, LOC103829922, LOC103862377, LOC103846878, LOC103843144, LOC103829139, LOC103829545,
LOC103835826, LOC103861534, LOC103866930, LOC103848819, LOC103839312, LOC103837244, LOC103844568, LOC103849438, LOC103865470, LOC103872751, LOC103847074, LOC103868025, LOC103836421, LOC103869483, LOC103828109, LOC103872655, LOC103849760, LOC103835784, LOC103831530, LOC103858722, LOC103833785, LOC103870125, LOC103867742, LOC103873640, LOC103869461,
LOC103835875, LOC103863121, LOC103846099, LOC103869685, LOC103844777, LOC103830906, LOC103839665, LOC103841152, LOC103856034, LOC103872753, LOC103830123, LOC103850608, LOC103860921, LOC103838872, LOC103829327, LOC103843036, LOC103855634, LOC103846809, LOC103832499, LOC103846847, LOC103841641, LOC103855753, LOC103854562, LOC103835090, LOC103872419,
LOC103827835, LOC103829811, LOC103866680, LOC103866943, LOC103831309, LOC103871170, LOC103866219, LOC103843881, LOC103873341, LOC103855350, LOC103874879, LOC103829198, LOC103870817, LOC103859649, LOC103833869, LOC103857718, LOC103829512, LOC103843782, LOC103834639, LOC103830227, LOC103850050, LOC103857187, LOC103833651, LOC103862541, LOC103829435,
LOC103846875, LOC103845539, LOC103868379, LOC103838346, LOC103833177, LOC103851698, LOC103858699, LOC103851129, LOC103835974, LOC103845999, LOC103872608, LOC103830228, LOC103855495, LOC103846140, LOC103874264, LOC103870005, LOC103857040, LOC103871373, LOC103828970, LOC103873036, LOC103862213, LOC103833309, LOC103833370, LOC103839760, LOC103829758,
LOC103864974, LOC103865472, LOC103842858, LOC103837653, LOC103844051, LOC103831427, LOC103851098, LOC103850593, LOC103846299, LOC103845437, LOC103870305, LOC103861098, LOC103867021, LOC103841129, LOC103833543, LOC103841517, LOC103832279, LOC103857756, LOC103856855, LOC103835311, LOC103868712, LOC103874276, LOC103869159, LOC103866047, LOC103837598,
LOC103859217, LOC103859814, LOC103867983, LOC103870547, LOC103862517, LOC103872320, LOC103871288, LOC103853168, LOC103841893, LOC103831728, LOC103856895, LOC103839903, LOC103851530, LOC103842401, LOC103873176, LOC103828924, LOC103827660, LOC103870258, LOC103844278, LOC103857913, LOC103852564, LOC103852872, LOC103834428, LOC103865754, LOC103839776,
LOC103855183, LOC103837684, LOC103872068, LOC103869595, LOC103835677, LOC103840834, LOC103841922, LOC103844340, LOC103837396, LOC103844557, LOC103835421, LOC103844423, LOC103848515, LOC103847241, LOC103863570, LOC103843530, LOC103866346, LOC103867904, LOC103872132, LOC103832316, LOC103845536, LOC103869134, LOC103865595, LOC103845278, LOC103854986,
LOC103861212, LOC103831784, LOC103849619, LOC103849203, LOC103866447, LOC103864110, TRNAV-UAC, LOC103846602, LOC103873957, LOC103845790, LOC103865144, LOC103845201, LOC103854380, LOC103853211, LOC103864523, LOC103868129, LOC103844143, LOC103851902, LOC103851505, LOC103831343, LOC103851867, LOC103864885, LOC103853196, LOC103872828, LOC103843491,
LOC103847360, LOC103874855, LOC103842048, LOC103853754, LOC103864083, LOC103863042, LOC103851135, LOC103839852, LOC103858884, LOC103863561, LOC103829583, LOC103828391, LOC103844623, LOC103863870, LOC103844188, LOC103835022, LOC103869205, LOC103835326, LOC103871717, LOC103845677, LOC103873024, LOC103836797, LOC103834053, LOC103858382, LOC103855498,
LOC103835085, LOC103840789, LOC103856976, LOC103858760, LOC103865604, LOC103851412, LOC103861600, LOC103843920, LOC103844720, LOC103858264, LOC103827645, LOC103874771, LOC103846948, LOC103858072, LOC103865403, LOC103856558, LOC103867087, LOC103865245, LOC103840500, LOC103863639, LOC103869018, LOC103837798, LOC103855282, LOC103846300, LOC103852746,
LOC103842157, LOC103859615, LOC103867592, LOC103870925, LOC103835298, LOC103848743, LOC103831324, LOC103840790, LOC103837881, LOC103827664, LOC103846307, LOC103846148, LOC103861473, LOC103835863, LOC103870518, LOC103857820, LOC103849501, LOC103873192, LOC103846527, LOC103832991, LOC103839232, LOC103865176, LOC103834418, LOC103846020, LOC103866462,
LOC103834845, LOC103841148, LOC103861472, LOC103854130, LOC103845928, LOC103835375, LOC103833735, LOC103865049, LOC103841916, LOC103862240, LOC103850907, LOC103849298, LOC103867214, LOC103834465, LOC103840904, LOC103855980, LOC103853875, LOC103840733, LOC103838559, LOC103840718, LOC103834190, LOC103831975, LOC103833142, LOC103868027, LOC103872412,
LOC103855745, LOC103855742, LOC103874455, LOC103836786, LOC103840205, LOC103837519, LOC103841241, LOC103852213, LOC103830788, LOC103873023, LOC103856125, LOC103851843, LOC103869894, LOC103843941, LOC103847208, LOC103859764, LOC103873429, LOC103841055, LOC103843435, LOC103863512, LOC103867437, LOC103843725, LOC103858617, LOC103863393, LOC103870375,
LOC103833038, LOC103857740, LOC103838182, LOC103851335, LOC103851881, LOC103844165, LOC103850941, LOC103858639, LOC103846400, LOC103838291, LOC103847283, LOC103872282, LOC103865897, LOC103860736, LOC103832072, LOC103848786, LOC103860719, LOC103872767, LOC103868648, LOC103869099, LOC103868192, LOC103832097, LOC103868970, LOC103875379, LOC103863951,
LOC103859434, LOC103847967, LOC103841913, LOC103874055, LOC103834049, LOC103874813, LOC103839420, LOC103838179, LOC103861323, LOC103872658, LOC103847632, LOC103854657, LOC103855065, LOC103855012, LOC103866884, LOC103827642, LOC103842973, LOC103852895, LOC103832759, LOC103864135, LOC103869615, LOC103867455, LOC103858948, LOC103852591, LOC103867158,
LOC103833950, LOC103869466, LOC103866306, LOC103863723, LOC103867184, LOC103851560, LOC103860878, LOC103847431, LOC103834203, LOC103868039, LOC103852195, LOC103842013, LOC103860833, LOC103866456, LOC103853796, LOC103871009, LOC103830684, LOC103843552, LOC103840314, LOC103866250, LOC103869533, LOC103849064, LOC103868846, LOC103830799, LOC103852053,
LOC103829432, LOC103866280, LOC103855477, LOC103845416, LOC103841756, LOC103852103, LOC103834903, LOC103858905, LOC103865343, LOC103832535, LOC103835837, LOC103858556, LOC103840578, TRNAL-UAG, LOC103872343, LOC103858463, LOC103843885, LOC103854806, LOC103840406, LOC103857991, LOC103851323, LOC103869861, LOC103839361, LOC103839509, LOC103872514,
LOC103863384, LOC103843555, LOC103852547, LOC103863141, LOC103829396, LOC103829505, LOC103872371, LOC103852949, LOC103855899, LOC103832441, LOC103849439, LOC103858410, LOC103871014, LOC103852951, LOC103843793, LOC103830979, LOC103838314, LOC103860184, LOC103853592, LOC103854654, LOC103857785, LOC103865212, LOC103864486, LOC103867505, LOC103844608,
LOC103852748, LOC103859641, LOC103837741, LOC103864977, LOC103861735, LOC103874909, LOC103828088, LOC103849740, LOC103856418, LOC103862789, LOC103856082, LOC103830136, LOC103831330, LOC103859461, LOC103859426, LOC103859642, LOC103843943, LOC103866916, LOC103833795, LOC103844959, LOC103860553, LOC103867094, LOC103842570, LOC103873562, LOC103837315,
LOC103832686, LOC103871173, LOC103863965, LOC103845011, LOC103869034, LOC103867187, LOC103860435, LOC103856224, LOC103871090, LOC103863914, LOC103836467, LOC103854160, LOC103862221, LOC103845139, LOC103866844, LOC103855429, LOC103867243, LOC103854076, LOC103869706, LOC103852211, LOC103831274, LOC103856230, LOC103841130, LOC103868447, LOC103846885,
LOC103841161, LOC103861819, LOC103858219, TRNAR-CCU, LOC103849879, LOC103847073, LOC103841245, LOC103862788, LOC103853195, LOC103856270, LOC103834088, LOC103858709, LOC103833032, LOC103874744, LOC103857944, LOC103869100, LOC103870088, LOC103835303, LOC103828730, LOC103862282, LOC103870976, LOC103845560, LOC103848705, LOC103858170, LOC103830278,
LOC103844998, LOC103857185, LOC103861290, LOC103831866, LOC103863131, LOC103851645, LOC103856894, LOC103846039, LOC103848195, LOC103836739, LOC103830606, LOC103864550, LOC103857572, LOC103873522, LOC103857148, LOC103860004, LOC103827834, LOC103839768, LOC103830254, LOC103857757, LOC103839237, LOC103836996, LOC103842200, LOC103865170, LOC103837046,
LOC103872692, LOC103852918, LOC103853723, LOC103856333, LOC103868018, LOC103830576, LOC103846648, LOC103868252, LOC103852834, LOC103840481, LOC103847066, LOC103847430, LOC103848595, LOC103841270, LOC103846490, LOC103831007, LOC103853698, LOC103861343, LOC103856211, LOC103844489, LOC103828653, LOC103831825, LOC103841207, LOC103827964, MIR164A,
LOC103834051, LOC103846396, LOC103866378, LOC103868128, LOC103863270, LOC103854145, LOC103863021, LOC103870094, LOC103843631, LOC103849547, LOC103874971, LOC103830498, LOC103843410, LOC103858392, LOC103829332, LOC103832315, LOC103833794, LOC103857400, LOC103874047, LOC103831229, LOC103873629, LOC103846627, LOC103854861, LOC103830819, LOC103866544,
TRNAP-UGG, LOC103831244, LOC103854538, LOC103870745, LOC103872748, LOC103835864, LOC103845936, LOC103867447, LOC103840679, LOC103841822, LOC103849546, LOC103867779, LOC103834637, LOC103830440, LOC103839445, LOC103867431, LOC103848555, LOC103839160, LOC103840070, LOC103833804, LOC103871179, LOC103862298, LOC103865678, LOC103849461, LOC103870257,
LOC103857976, LOC103837679, LOC103858598, LOC103870037, LOC103860642, LOC103835224, LOC103834999, LOC103867357, LOC103873687, LOC103249164, LOC103850977, LOC103840067, LOC103841019, LOC103867240, LOC103858791, LOC103850905, LOC103847438, LOC103836575, LOC103850475, LOC103850761, LOC103852762, LOC103872355, LOC103845461, LOC103849674, LOC103865317,
LOC103845456, LOC103844500, LOC103871572, LOC103861876, LOC103869849, LOC103863928, LOC103844945, LOC103860596, LOC103828537, LOC103842255, LOC103858207, LOC103862273, LOC103835856, LOC103874513, LOC103832901, LOC103861091, LOC103833327, LOC103847655, LOC103829662, LOC103861355, LOC103873515, LOC103862730, LOC103831164, LOC103841515, LOC103849150,
LOC103856037, LOC103872766, LOC103840066, LOC103858881, LOC103855428, LOC103855880, LOC103856327, TRNAL-CAA, LOC103838167, LOC103874914, LOC103851742, LOC103875031, LOC103862334, LOC103840609, LOC103839752, LOC103874623, LOC103859288, LOC103859484, LOC103858109, LOC103874648, LOC103862979, LOC103873208, LOC103833406, LOC103837422, LOC103844673,
LOC103848062, LOC103850900, LOC103832101, LOC103851608, LOC103848941, LOC103842058, LOC103854973, LOC103848177, LOC103861842, LOC103838146, LOC103862327, LOC103830124, LOC103861968, LOC103860590, LOC103850864, TRNAS-CGA, LOC103874470, LOC103832903, LOC103860555, LOC103846147, LOC103866831, LOC103835220, LOC103831163, LOC103854138, LOC103867300,
LOC103860297, LOC103856646, LOC103844778, LOC103846943, LOC103831592, LOC103846790, LOC103830378, LOC103842540, LOC103855651, LOC103869890, LOC103855426, LOC103831447, LOC103862971, LOC103853587, LOC103867955, LOC103859344, LOC103868363, LOC103860382, LOC103861560, LOC103870546, LOC103845169, LOC103839633, LOC103869863, LOC103863626, LOC103828580,
LOC103866890, LOC103869087, LOC103853505, LOC103834253, LOC103840194, LOC103873021, LOC103836469, LOC103852042, LOC103865542, LOC103869699, LOC103857186, LOC103828105, LOC103847177, LOC103853058, LOC103874069, LOC103834592, LOC103845213, LOC103831337, LOC103847250, TRNAY-GUA, LOC103835809, LOC103865096, LOC103833048, LOC103835314, LOC103827597,
LOC103853763, LOC103833246, LOC103853797, LOC103843910, LOC103855772, LOC103851900, LOC103838823, LOC103855124, TRNAR-UCU, LOC103832650, LOC103842257, LOC103837172, LOC103866427, LOC103837416, LOC103842065, LOC103869630, LOC103831610, LOC103871119, LOC103849618, LOC103850178, LOC103862867, LOC103838623, LOC103870411, LOC103855040, LOC103853795,
LOC103862672, LOC103837803, LOC103833017, LOC103870144, LOC103843919, LOC103873038, LOC103862337, LOC103862185, LOC103838178, LOC103840575, LOC103833303, LOC103829243, LOC103850764, LOC103867517, LOC103834093, LOC103850990, LOC103830339, LOC103835330, LOC103869054, LOC103829747, LOC103855813, LOC103837522, LOC103866413, LOC103854489, LOC103873169,
LOC103850760, LOC103860396, LOC103869872, LOC103831231, LOC103844806, LOC103846326, LOC103873961, LOC103845415, LOC103866565, LOC103860856, LOC103862768, LOC103842710, LOC103865832, LOC103843986, LOC103855665, LOC103842484, LOC103857365, LOC103871935, LOC103834341, LOC103848874, LOC103856809, LOC103861643, LOC103861864, LOC103867683, LOC103839737,
LOC103861859, LOC103870827, LOC103859435, LOC103838724, LOC103837600, LOC103856215, LOC103853693, LOC103847465, LOC103866345, LOC103863091, LOC103861341, LOC103841559, LOC103835461, LOC103832998, LOC103857129, LOC103827806, LOC103862191, LOC103869908, LOC103874216, LOC103839352, LOC103831631, LOC103835165, LOC103869656, LOC103847578, LOC103858746,
LOC103866942, LOC103830159, LOC103869937, LOC103836873, LOC103851643, LOC103868498, LOC103859990, LOC103841014, LOC103872415, LOC103872199, LOC103861617, LOC103857584, LOC103833796, LOC103843455, LOC103872172, LOC103866932, LOC103852622, LOC103861903, LOC103861874, LOC103861843, LOC103841017, LOC103865701, LOC103856487, LOC103834840, LOC103856591,
LOC103845780, LOC103834515, LOC103829462, LOC103853319, LOC103846844, LOC103847142, LOC103841209, LOC103848656, LOC103875329, LOC103869136, LOC103837321, LOC103834021, LOC103843405, LOC103874709, LOC103866153, LOC103855900, LOC103836156, LOC103829353, LOC103841056, LOC103864419, LOC103866907, LOC103848166, LOC103849745, LOC103864739, LOC103867480,
LOC103863397, LOC103847840, LOC103867416, LOC103869002, LOC103841455, LOC103855882, LOC103839348, LOC103867722, LOC103831162, LOC103831943, LOC103874203, LOC103836433, LOC103842296, LOC103864844, LOC103867142, LOC103868789, LOC103847016, LOC103868563, LOC103855478, LOC103852885, LOC103861228, LOC103848074, LOC103869016, LOC103853052, LOC103846856,
TRNAL-AAG, LOC103870716, LOC103847305, LOC103860868, LOC103854985, LOC103873189, LOC103835827, LOC103873294, LOC103846325, LOC103841408, LOC103857873, LOC103844573, LOC103862365, LOC103833649, LOC103867010, LOC103830270, LOC103838232, LOC103847243, LOC103869372, LOC103859101, TRNAM-CAU, LOC103828882, LOC103872856, LOC103845585, LOC103863885,
LOC103860465, LOC103874998, LOC103850664, LOC103839484, LOC103832859, LOC103865215, LOC103842932, LOC103827982, LOC103866978, LOC103873785, LOC103845254, LOC103853087, LOC103835318, LOC103875448, LOC103828902, LOC103849252, LOC103864981, LOC103854926, LOC103850484, LOC103862015, LOC103849793, LOC103835407, LOC103844900, LOC103830697, LOC103869059,
LOC103840488, LOC103871507, LOC103854427, LOC103874974, LOC103838138, LOC103869707, LOC103843424, LOC103843674, LOC103849859, LOC103841686, LOC103849205, LOC103873465, LOC103866031, LOC103868537, LOC103872444, LOC103854898, LOC103830193, LOC103842122, LOC103836089, LOC103846591, LOC103875352, LOC103874185, LOC103856779, LOC103851068, LOC103829651,
LOC103828034, LOC103838683, LOC103853170, LOC103856375, LOC103829229, LOC103856956, LOC103841057, LOC103840922, LOC103828263, LOC103848364, LOC103842414, LOC103862344, LOC103840142, LOC103835301, LOC103827528, LOC103874301, LOC103859178, LOC103869135, LOC103840285, LOC103862907, LOC103855942, LOC103847576, LOC103869964, LOC103832025, LOC103832795,
LOC103829741, LOC103869693, LOC103850090, LOC103828214, LOC103860885, LOC103865118, LOC103856575, LOC103839191, LOC103855584, LOC103834578, LOC103838995, LOC103852084, LOC103829046, LOC103855106, LOC103865323, LOC103865214, LOC103861918, LOC103864416, LOC103865847, LOC103830307, LOC103840240, LOC103861764, LOC103860923, LOC103872169, LOC103858074,
LOC103846455, LOC103851300, LOC103860321, LOC103832479, LOC103867144, LOC103863088, LOC103858685, LOC103852041, LOC103843675, LOC103861269, LOC103836914, LOC103864773, LOC103866242, LOC103873941, LOC103847397, LOC103869472, LOC103831830, LOC103871649, LOC103849815, LOC103833873, LOC103845438, LOC103832432, LOC103856778, LOC103866933, LOC103856368,
LOC103853830, LOC103855430, LOC103853283, LOC103853648, LOC103844653, LOC103864215, LOC103846070, LOC103847102, LOC103865487, LOC103830179, LOC103863654, LOC103870783, LOC103843009, LOC103841272, LOC103845171, LOC103855253, LOC103868729, LOC103866667, LOC103834372, LOC103860864, LOC103868057, LOC103860978, LOC103828453, LOC103870614, LOC103863020,
LOC103829041, LOC103862722, LOC103857007, LOC103850774, LOC103835899, LOC103860200, LOC103850570, LOC103837008, LOC103858284, LOC103874259, LOC103830338, LOC103853104, LOC103844490, LOC103839637, LOC103832073, LOC103862766, LOC103844133, LOC103873270, LOC103871143, LOC103851796, LOC103859535, LOC103847191, LOC103855232, LOC103867185, LOC103839263,
LOC103864361, LOC103834969, LOC103833770, LOC103839602, LOC103831059, LOC103866448, LOC103869826, LOC103862189, LOC103853530, LOC103859261, LOC103846914, LOC103844943, LOC103833856, LOC103872465, LOC103835285, LOC103839119, LOC103857786, LOC103850651, LOC103856204, LOC103865527, LOC103850143, LOC103867140, LOC103839138, LOC103863010, LOC103827520,
LOC103831068, LOC103830041, LOC103863746, LOC103839636, LOC103856226, LOC103870973, LOC103831677, LOC103833938, LOC103856576, LOC103831331, LOC103847184, LOC103848201, LOC103838914, LOC103854996, LOC103846768, LOC103869893, LOC103837005, LOC103840592, LOC103834208, LOC103873921, LOC103853205, LOC103855302, LOC103866723, LOC103869800
